# Cell cycle organisation > cytokinesis > preprophase microtubule organization > TON1-TRM-PP2A (TTP) preprophase band formation complex > component TRM

Organism: Digitaria exilis
Source: MapMan bin assignment (PLAZA 5.0)

Genes assigned to this bin (5):
- Dexi2A01G0012990
- Dexi2A01G0032530
- Dexi2B01G0012130
- Dexi2B01G0031290
- DexiUA01G0007250

Identifier: 13.4.1.2.2
Parent bin: Cell cycle organisation > cytokinesis > preprophase microtubule organization > TON1-TRM-PP2A (TTP) preprophase band formation complex
